A KEGG organism pathway
Organism: Herpetosiphon aurantiacus (Prokaryotes > Bacteria > Chloroflexota > Herpetosiphon)
The steps and any description are KEGG's general ones. This genome's genes are matched to them by orthology.

Interactions and regulation (reference wiring, genes placed by orthology):
* Haur_0725 [cheA] activates Haur_4221 [cheY] and Haur_0727 [cheB] by phosphorylation.
* D-Ribose activates Haur_2204 [rbsB].

Genes:
* Haur_2204: Monosaccharide-transporting ATPase [K10439]
* Haur_0725: CheA signal transduction histidine kinase [K03407; EC 2.7.13.3]
* Haur_0722: CheW protein [K03408]
* Haur_4221: response regulator receiver protein [K03413]
* Haur_0727: response regulator receiver modulated CheB methylesterase [K03412; EC 3.1.1.61, 3.5.1.44]
* Haur_0728: MCP methyltransferase, CheR-type with Tpr repeats [K00575; EC 2.1.1.80]

Compounds on the reference map, across all species:
L-Aspartate; Dipeptide; D-Ribose; D-Galactose; Maltose; Serine

Name of this pathway: Bacterial chemotaxis - Herpetosiphon aurantiacus
KEGG pathway hau02030
Class: Cellular Processes > Cell motility

Chemotaxis is the process by which cells sense chemical gradients in their environment and then move towards more favorable conditions. In chemotaxis, events at the receptors control autophosphorylation of the CheA histidine kinase, and the phosphohistidine is the substrate for the response regulator CheY, which catalyzes the transfer of the phosphoryl group to a conserved aspartate. The resulting CheY-P can interact with the switch mechanism in the motor. This interaction causes a change in behavior, such as in direction or speed of rotation of flagella.

Related pathways:
* Flagellar assembly
